Organism: Brassica rapa
Source: MapMan bin assignment (PLAZA 5.0)

Cryptochrome-mediated photoperception (34):
BraA09t36284Z, BraA09t38553Z, BraA09t40044Z, BraA09t41863Z, BraA06t24569Z, BraA08t35596Z, BraA08t34643Z, BraA04t16013Z, BraA02t08741Z, BraA06t25624Z, BraA07t28035Z, BraA07t31518Z, BraA03t10938Z, BraA06t26486Z, BraA08t35330Z, BraA02t06934Z, BraA01t03261Z, BraA07t28660Z, BraA06t26823Z, BraA02t06613Z, BraA08t34178Z, BraA06t26259Z, BraA10t42551Z, BraA05t22816Z, BraA09t36828Z,
BraA08t33640Z, BraA09t36426Z, BraA01t00382Z, BraA04t16376Z, BraA05t20568Z, BraA07t31126Z, BraA06t23890Z, BraA03t15499Z, BraA06t23922Z

Phototropin-mediated photoperception (14):
BraA08t34952Z, BraA10t43624Z, BraA06t27225Z, BraA02t05867Z, BraA02t04803Z, BraA08t33110Z, BraA03t10551Z, BraA10t45239Z, BraA02t08342Z, BraA06t24208Z, BraA05t20421Z, BraA09t38005Z, BraA03t10985Z, BraA06t25631Z

Zeitlupe-mediated photoperception (3):
BraA09t39685Z, BraA07t27974Z, BraA07t27973Z

PLP-mediated photoperception (1):
BraA06t27239Z

MapMan bin: External stimuli response > light > UV-A/blue light
Identifier: 26.1.2
Parent bin: External stimuli response > light
Child terms with annotated genes: External stimuli response > light > UV-A/blue light > cryptochrome-mediated photoperception (34); External stimuli response > light > UV-A/blue light > phototropin-mediated photoperception (14); External stimuli response > light > UV-A/blue light > zeitlupe-mediated photoperception (3); External stimuli response > light > UV-A/blue light > PLP-mediated photoperception (1)
